Polypeptide chain elongation in Vreelandella sulfidaeris

Class: Protein biosynthesis. Proteins placed by automatic annotation (unreviewed entries).

Other members. Genes: efp (DQ400_02545, A0A365TUY3)
